Organism: Marinococcus halophilus. Proteins placed by automatic annotation (unreviewed entries).

Sub-pathway: (S)-malate from isocitrate
Step 2 of 2: malate synthase (EC 2.3.3.9). Genes: glcB1 (MHA01_14710, A0A510Y5C2)
  glyoxylate + acetyl-CoA + H2O = (S)-malate + CoA + H(+) [RHEA:18181]

Pathway: glyoxylate cycle (carbohydrate metabolism) in Marinococcus halophilus.
